# Histidine metabolism - Yersinia frederiksenii
KEGG pathway yfr00340
Organism: Yersinia frederiksenii (Prokaryotes > Bacteria > Enterobacteria > Yersinia)
Genes are placed on KEGG's reference pathway by orthology. The organism may not use every step.
Class: Metabolism > Amino acid metabolism

Histidine biosynthesis, PRPP => histidine (module M00026, complete in this genome):
Step 1: 5-Phospho-alpha-D-ribose 1-diphosphate <=> 1-(5-Phospho-D-ribosyl)-ATP. 1-(5-Phospho-D-ribosyl)-ATP + Diphosphate <=> ATP + 5-Phospho-alpha-D-ribose 1-diphosphate (R01071, EC 2.4.2.17). Catalysed by ATP phosphoribosyltransferase: hisG (AW19_684).
Step 2: 1-(5-Phospho-D-ribosyl)-ATP => Phosphoribosyl-AMP. 1-(5-Phospho-D-ribosyl)-ATP + H2O <=> Phosphoribosyl-AMP + Diphosphate (R04035, EC 3.6.1.31). Catalysed by phosphoribosyl-AMP cyclohydrolase / phosphoribosyl-ATP pyrophosphohydrolase: hisE (AW19_677).
Step 3: Phosphoribosyl-AMP => 5-(5-Phospho-D-ribosylaminoformimino)-1-(5-phosphoribosyl)-imidazole-4-carboxamide. Phosphoribosyl-AMP + H2O <=> 5-(5-Phospho-D-ribosylaminoformimino)-1-(5-phosphoribosyl)-imidazole-4-carboxamide (R04037, EC 3.5.4.19). Catalysed by phosphoribosyl-AMP cyclohydrolase / phosphoribosyl-ATP pyrophosphohydrolase: hisE.
Step 4: 5-(5-Phospho-D-ribosylaminoformimino)-1-(5-phosphoribosyl)-imidazole-4-carboxamide <=> N-(5'-Phospho-D-1'-ribulosylformimino)-5-amino-1-(5''-phospho-D-ribosyl)-4-imidazolecarboxamide (R04640, EC 5.3.1.16). Catalysed by phosphoribosylformimino-5-aminoimidazole carboxamide ribotide isomerase: hisA (AW19_679).
Step 5: N-(5'-Phospho-D-1'-ribulosylformimino)-5-amino-1-(5''-phospho-D-ribosyl)-4-imidazolecarboxamide => D-erythro-1-(Imidazol-4-yl)glycerol 3-phosphate. N-(5'-Phospho-D-1'-ribulosylformimino)-5-amino-1-(5''-phospho-D-ribosyl)-4-imidazolecarboxamide + L-Glutamine <=> D-erythro-1-(Imidazol-4-yl)glycerol 3-phosphate + 1-(5'-Phosphoribosyl)-5-amino-4-imidazolecarboxamide + L-Glutamate (R04558, EC 4.3.2.10). Catalysed by imidazole glycerol-phosphate synthase subunit HisF: hisF (AW19_678); imidazole glycerol-phosphate synthase subunit HisH: hisH (AW19_680).
Step 6: D-erythro-1-(Imidazol-4-yl)glycerol 3-phosphate => 3-(Imidazol-4-yl)-2-oxopropyl phosphate. D-erythro-1-(Imidazol-4-yl)glycerol 3-phosphate <=> 3-(Imidazol-4-yl)-2-oxopropyl phosphate + H2O (R03457, EC 4.2.1.19). Catalysed by imidazoleglycerol-phosphate dehydratase / histidinol-phosphatase: hisB (AW19_681).
Step 7: 3-(Imidazol-4-yl)-2-oxopropyl phosphate <=> L-Histidinol phosphate. L-Histidinol phosphate + 2-Oxoglutarate <=> 3-(Imidazol-4-yl)-2-oxopropyl phosphate + L-Glutamate (R03243, EC 2.6.1.9). Catalysed by histidinol-phosphate aminotransferase: hisC (AW19_1238), hisC (AW19_682).
Step 8: L-Histidinol phosphate => L-Histidinol. L-Histidinol phosphate + H2O <=> L-Histidinol + Orthophosphate (R03013, EC 3.1.3.15). Catalysed by imidazoleglycerol-phosphate dehydratase / histidinol-phosphatase: hisB; histidinol-phosphatase: AW19_1761.
Step 9: L-Histidinol => L-Histidinal. L-Histidinol + NAD+ <=> L-Histidinal + NADH + H+ (R03012, EC 1.1.1.23). Catalysed by histidinol dehydrogenase: hisD (AW19_683).
Step 10: L-Histidinal => L-Histidine. L-Histidinal + H2O + NAD+ <=> L-Histidine + NADH + H+ (R01163, EC 1.1.1.23). Catalysed by histidinol dehydrogenase: hisD.

Histidine degradation, histidine => N-formiminoglutamate => glutamate (module M00045, complete in this genome):
Step 1: L-Histidine => Urocanate. L-Histidine <=> Urocanate + Ammonia (R01168, EC 4.3.1.3). Catalysed by histidine ammonia-lyase: hutH (AW19_3358).
Step 2: Urocanate => 4-Imidazolone-5-propanoate. 4-Imidazolone-5-propanoate <=> Urocanate + H2O (R02914, EC 4.2.1.49). Catalysed by urocanate hydratase: hutU (AW19_3357).
Step 3: 4-Imidazolone-5-propanoate => N-Formimino-L-glutamate. 4-Imidazolone-5-propanoate + H2O <=> N-Formimino-L-glutamate (R02288, EC 3.5.2.7). Catalysed by imidazolonepropionase: hutI (AW19_989).
Step 4: N-Formimino-L-glutamate => N-Formyl-L-glutamate. N-Formimino-L-glutamate + H2O <=> N-Formyl-L-glutamate + Ammonia (R02286, EC 3.5.3.13). Catalysed by formimidoylglutamate deiminase: hutF (AW19_991).
Step 5: N-Formyl-L-glutamate => L-Glutamate. N-Formyl-L-glutamate + H2O <=> Formate + L-Glutamate (R00525, EC 3.5.1.68). Catalysed by N-formylglutamate deformylase: hutG (AW19_988).

Further reactions:
  L-Glutamate + L-Cysteine => gamma-L-Glutamyl-L-cysteine. ATP + L-Glutamate + L-Cysteine <=> ADP + Orthophosphate + gamma-L-Glutamyl-L-cysteine (R00894, EC 6.3.2.2). Catalysed by glutamate---cysteine ligase: gshA (AW19_43).

Modules complete in this genome:
  Histidine biosynthesis, PRPP => histidine (M00026)
  Histidine degradation, histidine => N-formiminoglutamate => glutamate (M00045)
